Selenocompound metabolism - Streptomyces kanamyceticus
KEGG pathway ska00450
Organism: Streptomyces kanamyceticus (Prokaryotes > Bacteria > Actinomycetota > Streptomyces)
Projected from a reference pathway through KEGG orthologs, so not all of it need apply to this organism.
Class: Metabolism > Metabolism of other amino acids

## Reactions
- L-Selenocysteine => L-Alanine + Hydrogen selenide. L-Selenocysteine + Reduced acceptor <=> Hydrogen selenide + L-Alanine + Acceptor (R03599, EC 4.4.1.16). Catalysed by cysteine desulfurase / selenocysteine lyase: CP970_28850, CP970_33365.
- Selenate => Adenylyl selenate. ATP + Selenate <=> Diphosphate + Adenylyl selenate (R04929, EC 2.7.7.4). Catalysed by sulfate adenylyltransferase subunit 1: CP970_09300; sulfate adenylyltransferase subunit 2: cysD (CP970_09295).
- Se-Methyl-L-selenocysteine => Methaneselenol. Se-Methyl-L-selenocysteine + H2O <=> Pyruvate + Ammonia + Methaneselenol (R09366, EC 4.4.1.1). Catalysed by cystathionine gamma-lyase: CP970_21660.
- L-Selenocysteine => L-Selenocystathionine. O-Phosphorylhomoserine + L-Selenocysteine <=> L-Selenocystathionine + Orthophosphate (R04944, EC 2.5.1.48). Catalysed by cystathionine gamma-synthase: CP970_15820.
- L-Selenocystathionine => Selenohomocysteine. L-Selenocystathionine + H2O <=> Selenohomocysteine + Ammonia + Pyruvate (R04941, EC 4.4.1.13). Catalysed by cysteine-S-conjugate beta-lyase: CP970_42650.
- Selenohomocysteine => L-Selenomethionine. Selenohomocysteine + 5-Methyltetrahydropteroyltri-L-glutamate <=> L-Selenomethionine + Tetrahydropteroyltri-L-glutamate (R09365, EC 2.1.1.13, 2.1.1.14). Catalysed by 5-methyltetrahydrofolate--homocysteine methyltransferase: metH (CP970_35395); 5-methyltetrahydropteroyltriglutamate--homocysteine methyltransferase: CP970_01530.
- L-Selenomethionine => Methaneselenol. L-Selenomethionine + H2O <=> Methaneselenol + Ammonia + 2-Oxobutanoate (R04770, EC 4.4.1.1, 4.4.1.11). Catalysed by cystathionine gamma-lyase: CP970_21660; methionine-gamma-lyase: CP970_40770.
- L-Selenomethionine => Selenomethionyl-tRNA(Met). ATP + L-Selenomethionine + tRNA(Met) <=> AMP + Diphosphate + Selenomethionyl-tRNA(Met) (R04773, EC 6.1.1.10). Catalysed by methionyl-tRNA synthetase: CP970_20830, CP970_37735.
- L-Selenocysteine => L-Selenocystathionine. O-Succinyl-L-homoserine + L-Selenocysteine <=> L-Selenocystathionine + Succinate (R04946, EC 2.5.1.48). Catalysed by cystathionine gamma-synthase: CP970_15820.
- Selenate => Selenite. Selenite + H2O + Ferricytochrome c <=> Selenate + Ferrocytochrome c (R07229, EC 1.97.1.9). Catalysed by putative selenate reductase molybdopterin-binding subunit: CP970_10630.
- Selenite => Hydrogen selenide. Hydrogen selenide + 3 NADP+ + 3 H2O <=> Selenite + 3 NADPH + 5 H+ (R03596, EC 1.8.1.9). Catalysed by thioredoxin reductase (NADPH): trxB (CP970_21470).
- Methylselenic acid => Methaneselenol. 2 NADPH + 2 H+ + Methylselenic acid <=> 2 NADP+ + 2 H2O + Methaneselenol (R09372, EC 1.8.1.9). Catalysed by thioredoxin reductase (NADPH): trxB.
